Protein lipoylation via endogenous pathway in Flavobacterium subsaxonicum WB 4.1-42 = DSM 21790

Class: Protein modification. Proteins placed by automatic annotation (unreviewed entries).

Sub-pathway: protein N(6)-(lipoyl)lysine from octanoyl-[acyl-carrier-protein]
Step 1 of 2: lipoyl(octanoyl) transferase (EC 2.3.1.181). Genes: lipB (Q766_05360, A0A0A2MSB4)
  octanoyl-[ACP] + L-lysyl-[protein] = N(6)-octanoyl-L-lysyl-[protein] + holo-[ACP] + H(+) [RHEA:17665]
Step 2 of 2: lipoyl synthase (EC 2.8.1.8). Genes: lipA (Q766_09225, A0A0A2MPQ7)
  [[Fe-S] cluster scaffold protein carrying a second [4Fe-4S](2+) cluster] + N(6)-octanoyl-L-lysyl-[protein] + 2 oxidized [2Fe-2S]-[ferredoxin] + 2 S-adenosyl-L-methionine + 4 H(+) = [[Fe-S] cluster scaffold protein] + N(6)-[(R)-dihydrolipoyl]-L-lysyl-[protein] + 4 Fe(3+) + 2 hydrogen sulfide + 2 5'-deoxyadenosine + 2 L-methionine + 2 reduced [2Fe-2S]-[ferredoxin] [RHEA:16585]
